L-histidine degradation into L-glutamate in Halococcus saccharolyticus DSM 5350

Class: Amino-acid degradation. Proteins placed by automatic annotation (unreviewed entries).

Sub-pathway: N-formimidoyl-L-glutamate from L-histidine
Step 1 of 3: histidine ammonia-lyase (EC 4.3.1.3). Genes: C449_09644 (M0MKE3)
  L-histidine = trans-urocanate + NH4(+) [RHEA:21232]
Step 2 of 3: urocanate hydratase (EC 4.2.1.49). Genes: hutU (C449_09629, M0MGP5)
  4-imidazolone-5-propanoate = trans-urocanate + H2O [RHEA:13101]
Step 3 of 3: imidazolonepropionase (EC 3.5.2.7). Genes: hutI (C449_09639, M0MJJ8)
  4-imidazolone-5-propanoate + H2O = N-formimidoyl-L-glutamate [RHEA:23660]
